Organism: Nonomuraea fuscirosea. Proteins placed by automatic annotation (unreviewed entries).

Member: anhydro-N-acetylmuramic acid kinase (EC 2.7.1.170). Genes: anmK (B0I32_119198, A0A2T0MP41)
  1,6-anhydro-N-acetyl-beta-muramate + ATP + H2O = N-acetyl-D-muramate 6-phosphate + ADP + H(+) [RHEA:24952]

Pathway: peptidoglycan recycling (cell wall biogenesis) in Nonomuraea fuscirosea.
